AGORA2 Corynebacterium ureicelerivorans DSM 45051: genome-scale metabolic model of Corynebacterium ureicelerivorans DSM 45051 (version 2.01)
AGORA2 reconstructs the metabolism of human-associated microbes: drafts from KBase/ModelSEED refined with the DEMETER pipeline (Heinken et al. 2023, PMID 36658342).

The model has 1063 reactions, 999 metabolites and 592 genes. Metabolites by compartment: cytosol 881, extracellular space 118.

Subsystems (reactions, genes):
- Exchange/demand reaction: 130, 104
- Transport, extracellular: 129, 66
- Glycerophospholipid metabolism: 129, 20
- Fatty acid synthesis: 63, 5
- Cell wall biosynthesis: 47, 22
- Nucleotide interconversion: 47, 31
- Glycolysis/gluconeogenesis: 27, 30
- Valine, leucine, and isoleucine metabolism: 25, 14
- Folate metabolism: 24, 19
- Arginine and proline metabolism: 22, 25
- Citric acid cycle: 18, 10
- Peptide metabolism: 18, 5
- Methionine and cysteine metabolism: 17, 16
- Pyruvate metabolism: 16, 19
- Pentose phosphate pathway: 16, 13
- Glycine, serine, alanine, and threonine metabolism: 15, 21
- Terpenoid backbone biosynthesis: 13, 8
- CoA synthesis: 12, 8
- Tryptophan metabolism: 12, 10
- Purine synthesis: 12, 14
- Reactions with no subsystem: 12, 16
- Histidine metabolism: 12, 14
- NAD metabolism: 12, 13
- Vitamin B2 metabolism: 11, 10
- Phenylalanine metabolism: 11, 10
- Propanoate metabolism: 10, 14
- Vitamin B12 metabolism: 10, 4
- Aminosugar metabolism: 10, 10
- Alanine and aspartate metabolism: 10, 11
- Pyrimidine synthesis: 10, 16
- Heme synthesis: 10, 9
- Lysine metabolism: 9, 10
- Thiamine metabolism: 9, 12
- Starch and sucrose metabolism: 8, 5
- Pyrimidine catabolism: 8, 8
- Fructose and mannose metabolism: 8, 9
- Vitamin B6 metabolism: 7, 6
- Urea cycle: 7, 10
- Ubiquinone and other terpenoid-quinone biosynthesis: 7, 6
- Tyrosine metabolism: 6, 8
- Beta-alanine metabolism: 5, 5
- Pentose and glucuronate interconversions: 5, 6
- Butanoate metabolism: 5, 3
- Biotin metabolism: 5, 9
- Sulfur metabolism: 5, 7
- Purine catabolism: 4, 9
- Glutathione metabolism: 4, 6
- Nucleotide salvage pathway: 4, 4
- Galactose metabolism: 4, 5
- Cholesterol metabolism: 4, 4
- Glyoxylate and dicarboxylate metabolism: 4, 6
- Glutamate metabolism: 4, 7
- Unassigned: 4, 4
- ROS detoxification: 3, 4
- Aminobenzoate degradation: 2, 3
- Fatty acid oxidation: 2, 2
- Nucleotide sugar metabolism: 2, 2
- tRNA Charging: 2, 2
- Miscellaneous: 2, 2
- Lipopolysaccharide biosynthesis: 2, 2
- Nitrogen metabolism: 2, 1
- Others: 2, 6
- Bile acid synthesis: 2, 3
- Ascorbate and aldarate metabolism: 1, 1
- Tetrahydrobiopterin metabolism: 1, 1
- Aminophosphonate metabolism: 1, 1
- Oxidative phosphorylation: 1, 1
- Vitamin A metabolism: 1, 2
- CoA catabolism: 1, 1

Biomass reaction biomass471: 0.0030965 10-Formyltetrahydrofolate + 0.0030965 2-Demethylmenaquinone 8 + 0.0030965 5-Methyltetrahydrofolate + 0.0030965 acyl carrier protein + 0.025011 Peptidoglycan polymer (n subunits) + 0.0030965 Adenosylcobalamin + 0.42793 L-alanine + 0.0030965 S-Adenosyl-L-methionine + 0.2467 L-arginine + 0.20083 L-asparagine + 0.20083 L-aspartate + 40.1102 ATP + 0.0030965 calcium(2+) + 0.0030965 Chloride + 0.010648 cardiolipin (tetraoctadecanoyl, n-C18:0) + 0.010648 cardiolipin (14-methyl-hexadecanoyl, anteiso-C17) + 0.010648 cardiolipin (15-methyl-hexadecanoyl, iso-C17) + 0.0030965 Coenzyme A + 0.0030965 Co2+ + 0.084104 CTP + 0.0030965 Cu2+ + 0.076146 L-cysteine + 0.011211 dATP + 0.020825 dCTP + 0.020825 dGTP + DNA replication + 0.011211 dTTP + 0.0030965 Flavin adenine dinucleotide oxidized + 0.0030965 Fe2+ + 0.0030965 Fe3+ + 0.21909 L-glutamine + 0.21909 L-glutamate + 0.50987 Glycine + 0.001806 glycerol teichoic acid (n=45), linked, unsubstituted + 0.001806 glycerol teichoic acid (n=45), linked, D-ala substituted + 0.001806 glycerol teichoic acid (n=45), linked, glucose substituted + 0.0030965 Reduced glutathione + 0.13541 GTP + 35.5403 Water + 0.079264 L-histidine + 0.2418 L-isoleucine + 0.0030965 potassium + 0.37539 L-leucine + 0.28544 L-lysine + 0.1278 L-methionine + 0.0030965 magnesium + 0.0030965 Mn2+ + 0.0030965 Menaquinone 8 + 0.0030965 Nicotinamide adenine dinucleotide + 0.0030965 Nicotinamide adenine dinucleotide phosphate + 0.010648 phosphatidylethanolamine (dioctadecanoyl, n-C18:0) + 0.010648 Phosphatidylethanolamine (14-methyl-hexadecanoyl, anteiso-C17) + 0.010648 Phosphatidylethanolamine (15-methyl-hexadecanoyl, iso-C17) + 0.010648 Phosphatidylglycerol (dioctadecanoyl, n-C18:0) + 0.010648 Phosphatidylglycerol (14-methyl-hexadecanoyl, anteiso-C17) + 0.010648 Phosphatidylglycerol (15-methyl-hexadecanoyl, iso-C17) + 0.15452 L-phenylalanine + 0.0030965 Protoheme + 0.18435 L-proline + Protein biosynthesis + 0.0030965 Putrescine + 0.0030965 Pyridoxal 5-phosphate + 0.0030965 Ubiquinone-8 + 0.0030965 Riboflavin + RNA transcription + 0.17946 L-serine + 0.0030965 Siroheme + 0.0030965 sulfate + 0.0030965 Spermidine + 0.001885 minor teichoic acid (acetylgalactosamine glucose phosphate, n=30) + 0.0030965 5,6,7,8-Tetrahydrofolate + 0.0030965 Thiamine diphosphate + 0.21107 L-threonine + 0.047202 L-tryptophan + 0.12068 L-tyrosine + 0.025011 Undecaprenyl diphosphate + 0.001806 UDP-D-glucuronate + 0.090832 UTP + 0.35223 L-valine + 0.0030965 Zinc => 0.025011 Peptidoglycan polymer (n-1 subunits) + 40 ADP + 0.0030965 apoprotein + Produced biomass + 0.0030965 Cobinamide + 0.0030965 5,6-Dimethylbenzimidazole + 40 proton + 39.9969 hydrogenphosphate + 0.48459 Diphosphate